A KEGG organism pathway
Organism: Chiloscyllium plagiosum (whitespotted bambooshark) (Eukaryotes > Animals > other Vertebrates > Cartilaginous fishes)
The steps and any description are KEGG's general ones. This genome's genes are matched to them by orthology.

Reaction sequence 1
1) Acyl-CoA + Acetyl-CoA => 3-Oxoacyl-CoA. Acyl-CoA + Acetyl-CoA <=> CoA + 3-Oxoacyl-CoA (R00391, EC 2.3.1.16). Catalysed by acetyl-CoA acyltransferase 2: acaa2 (122564480); acetyl-CoA acyltransferase: hadhb (122540288).
2) 3-Oxoacyl-CoA <=> (3S)-3-Hydroxyacyl-CoA. (3S)-3-Hydroxyacyl-CoA + NAD+ <=> 3-Oxoacyl-CoA + NADH + H+ (R01778, EC 1.1.1.211, 1.1.1.35). Catalysed by 3-hydroxyacyl-CoA dehydrogenase: hadh (122539468); enoyl-CoA hydratase / long-chain 3-hydroxyacyl-CoA dehydrogenase: hadhaa (122540281).
3) (3S)-3-Hydroxyacyl-CoA <=> trans-2,3-Dehydroacyl-CoA. (3S)-3-Hydroxyacyl-CoA <=> trans-2,3-Dehydroacyl-CoA + H2O (R02685, EC 4.2.1.17). Catalysed by enoyl-CoA hydratase: echs1 (122541833); enoyl-CoA hydratase / long-chain 3-hydroxyacyl-CoA dehydrogenase: hadhaa.
4) trans-2,3-Dehydroacyl-CoA => Acyl-CoA. Acyl-CoA + NADP+ <=> trans-2,3-Dehydroacyl-CoA + NADPH + H+ (R07162, EC 1.3.1.38). Catalysed by mitochondrial enoyl-[acyl-carrier protein] reductase / trans-2-enoyl-CoA reductase: mecr (122563514).
5) From the substrate of step 1: Butanoyl-CoA + Acetyl-CoA => 3-Oxohexanoyl-CoA. Acetyl-CoA + Butanoyl-CoA <=> CoA + 3-Oxohexanoyl-CoA (R01177, EC 2.3.1.16). Catalysed by acetyl-CoA acyltransferase 2: acaa2; acetyl-CoA acyltransferase: hadhb.
6) 3-Oxohexanoyl-CoA <=> (S)-Hydroxyhexanoyl-CoA. (S)-Hydroxyhexanoyl-CoA + NAD+ <=> 3-Oxohexanoyl-CoA + NADH + H+ (R04748, EC 1.1.1.211, 1.1.1.35). Catalysed by 3-hydroxyacyl-CoA dehydrogenase: hadh; enoyl-CoA hydratase / long-chain 3-hydroxyacyl-CoA dehydrogenase: hadhaa.
7) (S)-Hydroxyhexanoyl-CoA <=> trans-Hex-2-enoyl-CoA. (S)-Hydroxyhexanoyl-CoA <=> trans-Hex-2-enoyl-CoA + H2O (R04749, EC 4.2.1.17). Catalysed by enoyl-CoA hydratase: echs1; enoyl-CoA hydratase / long-chain 3-hydroxyacyl-CoA dehydrogenase: hadhaa.
8) trans-Hex-2-enoyl-CoA => Hexanoyl-CoA. trans-Hex-2-enoyl-CoA + NADPH + H+ <=> Hexanoyl-CoA + NADP+ (R06985, EC 1.3.1.38). Catalysed by mitochondrial enoyl-[acyl-carrier protein] reductase / trans-2-enoyl-CoA reductase: mecr.
9) Hexanoyl-CoA + Acetyl-CoA => 3-Oxooctanoyl-CoA. Hexanoyl-CoA + Acetyl-CoA <=> CoA + 3-Oxooctanoyl-CoA (R04747, EC 2.3.1.16). Catalysed by acetyl-CoA acyltransferase 2: acaa2; acetyl-CoA acyltransferase: hadhb.
10) 3-Oxooctanoyl-CoA <=> (S)-3-Hydroxyoctanoyl-CoA. (S)-3-Hydroxyoctanoyl-CoA + NAD+ <=> 3-Oxooctanoyl-CoA + NADH + H+ (R04745, EC 1.1.1.211, 1.1.1.35). Catalysed by 3-hydroxyacyl-CoA dehydrogenase: hadh; enoyl-CoA hydratase / long-chain 3-hydroxyacyl-CoA dehydrogenase: hadhaa.
11) (S)-3-Hydroxyoctanoyl-CoA <=> trans-Oct-2-enoyl-CoA. (S)-3-Hydroxyoctanoyl-CoA <=> trans-Oct-2-enoyl-CoA + H2O (R04746, EC 4.2.1.17). Catalysed by enoyl-CoA hydratase: echs1; enoyl-CoA hydratase / long-chain 3-hydroxyacyl-CoA dehydrogenase: hadhaa.
12) trans-Oct-2-enoyl-CoA => Octanoyl-CoA. Octanoyl-CoA + NADP+ <=> trans-Oct-2-enoyl-CoA + NADPH + H+ (R03776, EC 1.3.1.38). Catalysed by mitochondrial enoyl-[acyl-carrier protein] reductase / trans-2-enoyl-CoA reductase: mecr.
13) Octanoyl-CoA + Acetyl-CoA => 3-Oxodecanoyl-CoA. Octanoyl-CoA + Acetyl-CoA <=> CoA + 3-Oxodecanoyl-CoA (R03778, EC 2.3.1.16). Catalysed by acetyl-CoA acyltransferase 2: acaa2; acetyl-CoA acyltransferase: hadhb.
14) 3-Oxodecanoyl-CoA <=> (S)-Hydroxydecanoyl-CoA. (S)-Hydroxydecanoyl-CoA + NAD+ <=> 3-Oxodecanoyl-CoA + NADH + H+ (R04743, EC 1.1.1.211, 1.1.1.35). Catalysed by 3-hydroxyacyl-CoA dehydrogenase: hadh; enoyl-CoA hydratase / long-chain 3-hydroxyacyl-CoA dehydrogenase: hadhaa.
15) (S)-Hydroxydecanoyl-CoA <=> trans-Dec-2-enoyl-CoA. (S)-Hydroxydecanoyl-CoA <=> trans-Dec-2-enoyl-CoA + H2O (R04744, EC 4.2.1.17). Catalysed by enoyl-CoA hydratase: echs1; enoyl-CoA hydratase / long-chain 3-hydroxyacyl-CoA dehydrogenase: hadhaa.
16) trans-Dec-2-enoyl-CoA => Decanoyl-CoA. Decanoyl-CoA + NADP+ <=> trans-Dec-2-enoyl-CoA + NADPH + H+ (R04753, EC 1.3.1.38). Catalysed by mitochondrial enoyl-[acyl-carrier protein] reductase / trans-2-enoyl-CoA reductase: mecr.
17) Decanoyl-CoA + Acetyl-CoA => 3-Oxododecanoyl-CoA. Decanoyl-CoA + Acetyl-CoA <=> CoA + 3-Oxododecanoyl-CoA (R04742, EC 2.3.1.16). Catalysed by acetyl-CoA acyltransferase 2: acaa2; acetyl-CoA acyltransferase: hadhb.
18) 3-Oxododecanoyl-CoA <=> (S)-3-Hydroxydodecanoyl-CoA. (S)-3-Hydroxydodecanoyl-CoA + NAD+ <=> 3-Oxododecanoyl-CoA + NADH + H+ (R04741, EC 1.1.1.211, 1.1.1.35). Catalysed by 3-hydroxyacyl-CoA dehydrogenase: hadh; enoyl-CoA hydratase / long-chain 3-hydroxyacyl-CoA dehydrogenase: hadhaa.
19) (S)-3-Hydroxydodecanoyl-CoA <=> 2-trans-Dodecenoyl-CoA. (S)-3-Hydroxydodecanoyl-CoA <=> 2-trans-Dodecenoyl-CoA + H2O (R04170, EC 4.2.1.17). Catalysed by enoyl-CoA hydratase: echs1; enoyl-CoA hydratase / long-chain 3-hydroxyacyl-CoA dehydrogenase: hadhaa.
20) 2-trans-Dodecenoyl-CoA => Lauroyl-CoA. Lauroyl-CoA + NADP+ <=> 2-trans-Dodecenoyl-CoA + NADPH + H+ (R03856, EC 1.3.1.38). Catalysed by mitochondrial enoyl-[acyl-carrier protein] reductase / trans-2-enoyl-CoA reductase: mecr.
21) Lauroyl-CoA + Acetyl-CoA => 3-Oxotetradecanoyl-CoA. Lauroyl-CoA + Acetyl-CoA <=> CoA + 3-Oxotetradecanoyl-CoA (R03858, EC 2.3.1.16). Catalysed by acetyl-CoA acyltransferase 2: acaa2; acetyl-CoA acyltransferase: hadhb.
22) 3-Oxotetradecanoyl-CoA <=> (S)-3-Hydroxytetradecanoyl-CoA. (S)-3-Hydroxytetradecanoyl-CoA + NAD+ <=> 3-Oxotetradecanoyl-CoA + NADH (R04739, EC 1.1.1.211, 1.1.1.35). Catalysed by 3-hydroxyacyl-CoA dehydrogenase: hadh; enoyl-CoA hydratase / long-chain 3-hydroxyacyl-CoA dehydrogenase: hadhaa.
23) (S)-3-Hydroxytetradecanoyl-CoA <=> trans-Tetradec-2-enoyl-CoA. (S)-3-Hydroxytetradecanoyl-CoA <=> trans-Tetradec-2-enoyl-CoA + H2O (R04740, EC 4.2.1.17). Catalysed by enoyl-CoA hydratase: echs1; enoyl-CoA hydratase / long-chain 3-hydroxyacyl-CoA dehydrogenase: hadhaa.
24) trans-Tetradec-2-enoyl-CoA => Tetradecanoyl-CoA. Tetradecanoyl-CoA + NADP+ <=> trans-Tetradec-2-enoyl-CoA + NADPH + H+ (R03989, EC 1.3.1.38). Catalysed by mitochondrial enoyl-[acyl-carrier protein] reductase / trans-2-enoyl-CoA reductase: mecr.
25) Tetradecanoyl-CoA + Acetyl-CoA => 3-Oxopalmitoyl-CoA. Tetradecanoyl-CoA + Acetyl-CoA <=> CoA + 3-Oxopalmitoyl-CoA (R03991, EC 2.3.1.16). Catalysed by acetyl-CoA acyltransferase 2: acaa2; acetyl-CoA acyltransferase: hadhb.
26) 3-Oxopalmitoyl-CoA <=> (S)-3-Hydroxyhexadecanoyl-CoA. (S)-3-Hydroxyhexadecanoyl-CoA + NAD+ <=> 3-Oxopalmitoyl-CoA + NADH + H+ (R04737, EC 1.1.1.211, 1.1.1.35). Catalysed by 3-hydroxyacyl-CoA dehydrogenase: hadh; enoyl-CoA hydratase / long-chain 3-hydroxyacyl-CoA dehydrogenase: hadhaa.
27) (S)-3-Hydroxyhexadecanoyl-CoA <=> trans-Hexadec-2-enoyl-CoA. (S)-3-Hydroxyhexadecanoyl-CoA <=> trans-Hexadec-2-enoyl-CoA + H2O (R04738, EC 4.2.1.17). Catalysed by enoyl-CoA hydratase: echs1; enoyl-CoA hydratase / long-chain 3-hydroxyacyl-CoA dehydrogenase: hadhaa.
28) trans-Hexadec-2-enoyl-CoA => Palmitoyl-CoA. Palmitoyl-CoA + NADP+ <=> trans-Hexadec-2-enoyl-CoA + NADPH + H+ (R01278, EC 1.3.1.38). Catalysed by mitochondrial enoyl-[acyl-carrier protein] reductase / trans-2-enoyl-CoA reductase: mecr.

Further reactions
Palmitoyl-CoA => Hexadecanoic acid. Palmitoyl-CoA + H2O <=> CoA + Hexadecanoic acid (R01274, EC 3.1.2.2, 3.1.2.22). Catalysed by acyl-coenzyme A thioesterase 1/2/4: 122553778, 122553779, 122553780, 122553781; palmitoyl-protein thioesterase: ppt1 (122563680), 122563681; acyl-coenzyme A thioesterase 7: acot7 (122540397).
Malonyl-CoA + Very-long-chain acyl-CoA => Very-long-chain 3-oxoacyl-CoA. Very-long-chain acyl-CoA + Malonyl-CoA <=> Very-long-chain 3-oxoacyl-CoA + CO2 + CoA (R10825, EC 2.3.1.199). Catalysed by elongation of very long chain fatty acids protein 6: elovl6 (122553646), 122541869; elongation of very long chain fatty acids protein 2: elovl2 (122564314); elongation of very long chain fatty acids protein 5: 122541857, elovl5 (122542171); elongation of very long chain fatty acids protein 1: 122554232; elongation of very long chain fatty acids protein 4: elovl8b (122554283), elovl4a (122548387); elongation of very long chain fatty acids protein 7: elovl7a (122549469).
Very-long-chain 3-oxoacyl-CoA => Very-long-chain (3R)-3-hydroxyacyl-CoA. Very-long-chain (3R)-3-hydroxyacyl-CoA + NADP+ <=> Very-long-chain 3-oxoacyl-CoA + NADPH + H+ (R10826, EC 1.1.1.330). Catalysed by 17beta-estradiol 17-dehydrogenase / very-long-chain 3-oxoacyl-CoA reductase: hsd20b2 (122548259), hsd17b12a (122557664).
Very-long-chain (3R)-3-hydroxyacyl-CoA => Very-long-chain trans-2,3-dehydroacyl-CoA. Very-long-chain (3R)-3-hydroxyacyl-CoA <=> Very-long-chain trans-2,3-dehydroacyl-CoA + H2O (R10827, EC 4.2.1.134). Catalysed by very-long-chain (3R)-3-hydroxyacyl-CoA dehydratase: hacd3 (122539594), hacd1 (122550011), hacd4 (122564281), hacd2 (122551793).
Very-long-chain trans-2,3-dehydroacyl-CoA => Long-chain acyl-CoA. Very-long-chain acyl-CoA + NADP+ <=> Very-long-chain trans-2,3-dehydroacyl-CoA + NADPH + H+ (R10828, EC 1.3.1.93). Catalysed by very-long-chain enoyl-CoA reductase: 122554191, tecrb (122552169).
Long-chain acyl-CoA => Long-chain fatty acid. Long-chain acyl-CoA + H2O <=> Long-chain fatty acid + CoA (R09450, EC 3.1.2.2). Catalysed by acyl-coenzyme A thioesterase 1/2/4: 122553778, 122553779, 122553780, 122553781; acyl-coenzyme A thioesterase 7: acot7.

Compounds on the reference map, across all species
Acetyl-CoA; Acyl-CoA; Malonyl-CoA; Butanoyl-CoA; Palmitoyl-CoA; Fatty acid; Hexadecanoic acid; 3-Oxoacyl-CoA; 2,3-Dehydroacyl-CoA; Long-chain fatty acid; (3S)-3-Hydroxyacyl-CoA; trans-2,3-Dehydroacyl-CoA; Lauroyl-CoA; Octanoyl-CoA; Tetradecanoyl-CoA; Long-chain acyl-CoA; 2-trans-Dodecenoyl-CoA; (S)-3-Hydroxyhexadecanoyl-CoA; 3-Oxopalmitoyl-CoA; (S)-3-Hydroxytetradecanoyl-CoA; 3-Oxotetradecanoyl-CoA; (S)-3-Hydroxydodecanoyl-CoA; 3-Oxododecanoyl-CoA; (S)-Hydroxydecanoyl-CoA; 3-Oxodecanoyl-CoA; (S)-3-Hydroxyoctanoyl-CoA; 3-Oxooctanoyl-CoA; (S)-Hydroxyhexanoyl-CoA; 3-Oxohexanoyl-CoA; Hexanoyl-CoA; trans-Hex-2-enoyl-CoA; trans-Hexadec-2-enoyl-CoA; trans-Tetradec-2-enoyl-CoA; Decanoyl-CoA; trans-Dec-2-enoyl-CoA; trans-Oct-2-enoyl-CoA; Very-long-chain acyl-CoA; Very-long-chain 3-oxoacyl-CoA; Very-long-chain (3R)-3-hydroxyacyl-CoA; Very-long-chain trans-2,3-dehydroacyl-CoA

Name of this pathway: Fatty acid elongation - Chiloscyllium plagiosum (whitespotted bambooshark)
KEGG pathway cpla00062
Class: Metabolism > Lipid metabolism

Modules complete in this genome
Fatty acid elongation in endoplasmic reticulum (M00415)
Fatty acid elongation in mitochondria (M00085)

Related pathways
Fatty acid degradation
